L-threonine biosynthesis in Haloarcula vallismortis ATCC 29715

Class: Amino-acid biosynthesis. Proteins placed by automatic annotation (unreviewed entries).

Sub-pathway: L-threonine from L-aspartate
Step 1 of 5: aspartate kinase (EC 2.7.2.4). Genes: C437_14252 (M0J6X1)
  L-aspartate + ATP = 4-phospho-L-aspartate + ADP [RHEA:23776]
Step 4 of 5: homoserine kinase (EC 2.7.1.39). Genes: thrB (C437_18997, M0IW06)
  L-homoserine + ATP = O-phospho-L-homoserine + ADP + H(+) [RHEA:13985]
Step 5 of 5: threonine synthase (EC 4.2.3.1). Genes: C437_12725 (M0J8V2)
  O-phospho-L-homoserine + H2O = L-threonine + phosphate [RHEA:10840]

Not placed at a step:
Other members. Genes: C437_14232 (M0J7P5), C437_03122 (M0JTK2)
